Organism: Sorghum bicolor
Source: MapMan bin assignment (PLAZA 5.0)

Genes assigned to this bin (13):
- LOC110430492 (homeobox protein BEL1 homolog)
- LOC8054172 (BEL1-like homeodomain protein 7)
- LOC8056718 (BEL1-like homeodomain protein 11)
- LOC8058906 (BEL1-like homeodomain protein 9)
- LOC8059948 (BEL1-like homeodomain protein 4)
- LOC8061755 (BEL1-like homeodomain protein 9)
- LOC8062869 (homeobox protein BEL1 homolog)
- LOC8066883 (homeobox protein BEL1 homolog)
- LOC8070661 (BEL1-like homeodomain protein 1)
- LOC8071537 (BEL1-like homeodomain protein 7)
- LOC8073792 (homeobox protein ATH1)
- LOC8076725 (homeobox protein ATH1)
- LOC8082140 (BEL1-like homeodomain protein 7)

MapMan bin: RNA biosynthesis > transcriptional regulation > Homeobox  transcription factor superfamily > transcription factor (BEL)
Identifier: 15.5.3.5
Parent bin: RNA biosynthesis > transcriptional regulation > Homeobox  transcription factor superfamily
